Helicobacter pullorum NCTC13154
===============================

Carbohydrate-active enzymes of this genome, by CAZy family (locus or protein name [GenBank protein]).
Taxonomy ID: 35818
Lineage: cellular organisms; Bacteria; Pseudomonadati; Campylobacterota; Epsilonproteobacteria; Campylobacterales; Helicobacteraceae; Helicobacter
Glycoside Hydrolases (GH) in 3 proteins; GlycosylTransferases (GT) in 33 proteins; Carbohydrate Esterases (CE) in 1 proteins; Carbohydrate-Binding Modules (CBM) in 2 proteins

GH23 (2): NCTC13154_00489 (MltC) [VEJ06639.1]; NCTC13154_01259 (SlT) [VEJ08158.1]
GH23+CBM50 (1): NCTC13154_00171 (MltD) [VEJ06087.1]
GT2 (5): NCTC13154_01569 (Kfoc_2) (fragment) [VEJ08452.1]; NCTC13154_01518 (Kfoc_1) (fragment) [VEJ08401.1]; NCTC13154_01195 (PgaC) [VEJ08065.1]; NCTC13154_01517 (fragment) [VEJ08400.1]; NCTC13154_00678 [VEJ07017.1]
GT4 (7): NCTC13154_01566 (TagF) [VEJ08449.1]; NCTC13154_01523 [VEJ08406.1]; NCTC13154_01197 [VEJ08069.1]; NCTC13154_00068 (Tage_1) [VEJ05986.1]; NCTC13154_01406 (CotsA) [VEJ08298.1]; NCTC13154_01521 (Tage_2) [VEJ08404.1]; NCTC13154_01196 [VEJ08067.1]
GT8 (2): NCTC13154_01615 (Gspa_2) (fragment) [VEJ08496.1]; NCTC13154_01520 (Gspa_1) [VEJ08403.1]
GT9 (4): NCTC13154_00428 (RfaF) [VEJ06359.1]; NCTC13154_00677 (RfaQ) [VEJ07015.1]; NCTC13154_00680 (RfaC) [VEJ07021.1]; NCTC13154_01522 (fragment) [VEJ08405.1]
GT19 (1): NCTC13154_00351 (LpxB) [VEJ06254.1]
GT28 (1): NCTC13154_01077 (MurG) [VEJ07833.1]
GT30 (1): NCTC13154_00634 (WaaA) [VEJ06930.1]
GT51 (1): NCTC13154_01117 (PbpA) [VEJ07913.1]
GT66 (2): NCTC13154_01322 (fragment) [VEJ08217.1]; NCTC13154_00796 [VEJ07254.1]
GT82 (1): NCTC13154_01684 [VEJ08563.1]
GT107+GT107 (1): NCTC13154_01570 [VEJ08453.1]
GT119 (1): NCTC13154_00716 (FtsW) [VEJ07093.1]
GTnc (6): NCTC13154_00986 [VEJ07650.1]; NCTC13154_00759 (FlmD) [VEJ07180.1]; NCTC13154_00519 (fragment) [VEJ06699.1]; NCTC13154_00447 (fragment) [VEJ06555.1]; NCTC13154_00520 (fragment) [VEJ06701.1]; NCTC13154_00516 (fragment) [VEJ06693.1]
CE11 (1): NCTC13154_01487 (LpxC) [VEJ08375.1]
CBM47 (1): NCTC13154_01565 [VEJ08448.1]